Methylamine degradation in Spongiactinospora rosea

Class: One-carbon metabolism. Proteins placed by automatic annotation (unreviewed entries).

Other members. Genes: DP939_22950 (A0A366LX13), DP939_11390 (A0A366M464)
